Reactions with no subsystem in Streptomyces parvulus (part 1 of 2)
Subsystem of KBase model GCF_001660045.1, a genome-scale metabolic model of Streptomyces parvulus. It holds 211 reactions and 257 genes.

1. FACOAL160(ISO) (rxn05250_c0), EC 6.2.1.3
   ATP + CoA + fa6 => PPi + AMP + fa6coa  (cytosol)
   Genes: Spa2297_RS02960 and Spa2297_RS10320 and Spa2297_RS26270 and Spa2297_RS02025 and Spa2297_RS02680 and Spa2297_RS28400 and Spa2297_RS18900 and Spa2297_RS26625 and Spa2297_RS11515 and Spa2297_RS26640 and Spa2297_RS27270 and Spa2297_RS08765 and Spa2297_RS32270 and Spa2297_RS02855 and Spa2297_RS02455 and Spa2297_RS02690 and Spa2297_RS32350 and Spa2297_RS06615 and Spa2297_RS10785

2. isohexadecanoyl-1-acylglycerol-3-phosphate O-acyltransferase (rxn10219_c0), EC 2.3.1.51
   fa6coa + 1-isohexadecanoyl-sn-glycerol 3-phosphate => CoA + H+ + 1,2-diisohexadecanoyl-sn-glycerol 3-phosphate  (cytosol)
   Genes: Spa2297_RS06010 and Spa2297_RS08720 and Spa2297_RS04445 and Spa2297_RS33720 and Spa2297_RS03615 and Spa2297_RS23575

3. isohexadecanoyl-phosphatidate cytidylyltransferase (rxn10225_c0), EC 2.7.7.41
   CTP + 1,2-diisohexadecanoyl-sn-glycerol 3-phosphate <=> PPi + H+ + CDP-1,2-diisohexadecanoylglycerol  (cytosol)
   Genes: Spa2297_RS23840

4. isohexadecanoyl-CDPdiacylglycerol-serine O-phosphatidyltransferase (rxn10231_c0), EC 2.7.8.8
   L-Serine + CDP-1,2-diisohexadecanoylglycerol => CMP + 2 H+ + Diisohexadecanoylphosphatidylserine  (cytosol)
   Genes: pssA

5. isohexadecanoyl-phosphatidylserine decarboxylase (rxn10237_c0), EC 4.1.1.65
   2 H+ + Diisohexadecanoylphosphatidylserine <=> CO2 + Diisohexadecanoylphosphatidylethanolamine  (cytosol)
   Genes: Spa2297_RS26910

6. isohexadecanoyl-CDPdiacylglycerol:sn-glycerol-3-phosphate 3-phosphatidyltransferase (rxn10264_c0), EC 2.7.8.5
   Glycerol-3-phosphate + CDP-1,2-diisohexadecanoylglycerol <=> CMP + Diisohexadecanoylphosphatidylglycerophosphate  (cytosol)
   Genes: Spa2297_RS28135 and pgsA and Spa2297_RS05100 and pgsA

7. 14-methyl-pentadecanoyl-ACP:[acyl-carrier-protein] transferase (rxn05456_c0), EC 2.3.1.0
   CoA + 2 H+ + 14-methyl-pentadecanoyl-ACP <=> fa6coa + ACP  (cytosol)
   Genes: Spa2297_RS33175 and Spa2297_RS32895 and Spa2297_RS33185 and Spa2297_RS32890 and Spa2297_RS33190 and Spa2297_RS32900 and Spa2297_RS26805 and Spa2297_RS32905 and Spa2297_RS32685 and Spa2297_RS10035 and Spa2297_RS32560 and Spa2297_RS32885 and Spa2297_RS33180 and Spa2297_RS23945 and Spa2297_RS32550

8. [Acyl-carrier-protein] acetyltransferase (rxn05457_c0)
   CoA + Myristoyl-ACP <=> Myristoyl-CoA + ACP  (cytosol)
   Genes: Spa2297_RS33175 and Spa2297_RS32895 and Spa2297_RS33180 and Spa2297_RS33185 and Spa2297_RS32890 and Spa2297_RS32900 and Spa2297_RS33190 and Spa2297_RS26805 and Spa2297_RS32685 and Spa2297_RS10035 and Spa2297_RS32560 and Spa2297_RS32885 and Spa2297_RS32905 and Spa2297_RS23945 and Spa2297_RS32550

9. myristoyl-1-acylglycerol-3-phosphate O-acyltransferase (rxn10212_c0), EC 2.3.1.51
   H+ + Myristoyl-CoA + 1-tetradecanoyl-sn-glycerol 3-phosphate => CoA + 1,2-ditetradecanoyl-sn-glycerol 3-phosphate  (cytosol)
   Genes: Spa2297_RS08720 and Spa2297_RS06010 and Spa2297_RS04445 and Spa2297_RS33720 and Spa2297_RS03615 and Spa2297_RS23575

10. stearyl-ACP:[acyl-carrier-protein] transferase (rxn05459_c0), EC 2.3.1.3
   CoA + H+ + Octodecanoyl-ACP <=> strcoa + ACP  (cytosol)
   Genes: Spa2297_RS33175 and Spa2297_RS32895 and Spa2297_RS33185 and Spa2297_RS32890 and Spa2297_RS33190 and Spa2297_RS32900 and Spa2297_RS26805 and Spa2297_RS32905 and Spa2297_RS32685 and Spa2297_RS10035 and Spa2297_RS32560 and Spa2297_RS32885 and Spa2297_RS33180 and Spa2297_RS23945 and Spa2297_RS32550

11. stearoyl-1-acylglycerol-3-phosphate O-acyltransferase (rxn10213_c0), EC 2.3.1.51
   H+ + strcoa + 1-octadecanoyl-sn-glycerol 3-phosphate => CoA + 1,2-dioctadecanoyl-sn-glycerol 3-phosphate  (cytosol)
   Genes: Spa2297_RS08720 and Spa2297_RS06010 and Spa2297_RS04445 and Spa2297_RS33720 and Spa2297_RS03615 and Spa2297_RS23575

12. 13-methyl-tetra-decanoyl-ACP:[acyl-carrier-protein] transferase (rxn05453_c0), EC 2.3.1.0
   CoA + 2 H+ + 13-methyl-tetra-decanoyl-ACP <=> fa3coa + ACP  (cytosol)
   Genes: Spa2297_RS33175 and Spa2297_RS32895 and Spa2297_RS33185 and Spa2297_RS32890 and Spa2297_RS33190 and Spa2297_RS32900 and Spa2297_RS26805 and Spa2297_RS32905 and Spa2297_RS32685 and Spa2297_RS10035 and Spa2297_RS32560 and Spa2297_RS32885 and Spa2297_RS33180 and Spa2297_RS23945 and Spa2297_RS32550

13. isopentadecanoyl-1-acylglycerol-3-phosphate O-acyltransferase (rxn10217_c0), EC 2.3.1.51
   fa3coa + 1-isopentadecanoyl-sn-glycerol 3-phosphate => CoA + H+ + 1,2-diisopentadecanoyl-sn-glycerol 3-phosphate  (cytosol)
   Genes: Spa2297_RS06010 and Spa2297_RS08720 and Spa2297_RS04445 and Spa2297_RS33720 and Spa2297_RS03615 and Spa2297_RS23575

14. isopentadecanoyl-phosphatidate cytidylyltransferase (rxn10223_c0), EC 2.7.7.41
   CTP + 1,2-diisopentadecanoyl-sn-glycerol 3-phosphate <=> PPi + H+ + CDP-1,2-diisopentadecanoylglycerol  (cytosol)
   Genes: Spa2297_RS23840

15. isopentadecanoyl-CDPdiacylglycerol:sn-glycerol-3-phosphate 3-phosphatidyltransferase (rxn10262_c0), EC 2.7.8.5
   Glycerol-3-phosphate + CDP-1,2-diisopentadecanoylglycerol <=> CMP + Diisopentadecanoylphosphatidylglycerophosphate  (cytosol)
   Genes: Spa2297_RS28135 and Spa2297_RS05100 and pgsA and pgsA

16. isopentadecanoyl-CDPdiacylglycerol-serine O-phosphatidyltransferase (rxn10229_c0), EC 2.7.8.8
   L-Serine + CDP-1,2-diisopentadecanoylglycerol => CMP + 2 H+ + Diisopentadecanoylphosphatidylserine  (cytosol)
   Genes: pssA

17. isopentadecanoyl-phosphatidylserine decarboxylase (rxn10235_c0), EC 4.1.1.65
   2 H+ + Diisopentadecanoylphosphatidylserine <=> CO2 + Diisopentadecanoylphosphatidylethanolamine  (cytosol)
   Genes: Spa2297_RS26910

18. 2-methylbutanoyl-CoA:[acyl-carrier-protein] transferase (rxn05358_c0), EC 2.3.1.0
   2-Methylbutyryl-CoA + ACP <=> CoA + H+ + 2-methylbutyryl-ACP  (cytosol)
   Genes: Spa2297_RS33175 and Spa2297_RS32895 and Spa2297_RS33180 and Spa2297_RS33185 and Spa2297_RS32890 and Spa2297_RS32900 and Spa2297_RS33190 and Spa2297_RS26805 and Spa2297_RS32685 and Spa2297_RS10035 and Spa2297_RS32560 and Spa2297_RS32885 and Spa2297_RS32905 and Spa2297_RS23945 and Spa2297_RS32550

19. 4-methyl-3-oxo-hexanoyl-ACP:malonyl-[acyl-carrier-protein] C-acyltransferase (decarboxylating) (rxn05359_c0), EC 2.3.1.0
   Malonyl-acyl-carrierprotein- + 2-methylbutyryl-ACP => CO2 + ACP + 4-methyl-3-oxo-hexanoyl-ACP  (cytosol)
   Genes: Spa2297_RS32735 and Spa2297_RS27330 and Spa2297_RS33320 and Spa2297_RS32710 and Spa2297_RS26620 and Spa2297_RS10040 and Spa2297_RS10050

20. 2-methylpropionyl-CoA:[acyl-carrier-protein] transferase (rxn05408_c0), EC 2.3.1.0
   Isobutyryl-CoA + ACP <=> CoA + H+ + isobutyryl-ACP  (cytosol)
   Genes: Spa2297_RS33175 and Spa2297_RS32895 and Spa2297_RS33180 and Spa2297_RS33185 and Spa2297_RS32890 and Spa2297_RS32900 and Spa2297_RS33190 and Spa2297_RS26805 and Spa2297_RS32685 and Spa2297_RS10035 and Spa2297_RS32560 and Spa2297_RS32885 and Spa2297_RS32905 and Spa2297_RS23945 and Spa2297_RS32550

21. 2-methylpropionyl-ACP:malonyl-[acyl-carrier-protein] C-acyltransferase (decarboxylating) (rxn05409_c0), EC 2.3.1.0
   Malonyl-acyl-carrierprotein- + isobutyryl-ACP => CO2 + ACP + 4-methyl-3-oxo-pentanoyl-ACP  (cytosol)
   Genes: Spa2297_RS32735 and Spa2297_RS27330 and Spa2297_RS33320 and Spa2297_RS32710 and Spa2297_RS26620 and Spa2297_RS10040 and Spa2297_RS10050

22. 14-methyl-hexa-decanoyl-ACP:[acyl-carrier-protein] transferase (rxn05452_c0), EC 2.3.1.0
   CoA + 2 H+ + 14-methyl-hexa-decanoyl-ACP <=> fa12coa + ACP  (cytosol)
   Genes: Spa2297_RS33175 and Spa2297_RS32895 and Spa2297_RS33180 and Spa2297_RS33185 and Spa2297_RS32890 and Spa2297_RS32900 and Spa2297_RS33190 and Spa2297_RS26805 and Spa2297_RS32685 and Spa2297_RS10035 and Spa2297_RS32560 and Spa2297_RS32885 and Spa2297_RS32905 and Spa2297_RS23945 and Spa2297_RS32550

23. anteisoheptadecanoyl-1-acylglycerol-3-phosphate O-acyltransferase (rxn10215_c0), EC 2.3.1.51
   fa12coa + 1-anteisoheptadecanoyl-sn-glycerol 3-phosphate => CoA + H+ + 1,2-dianteisoheptadecanoyl-sn-glycerol 3-phosphate  (cytosol)
   Genes: Spa2297_RS06010 and Spa2297_RS08720 and Spa2297_RS04445 and Spa2297_RS33720 and Spa2297_RS03615 and Spa2297_RS23575

24. anteisoheptadecanoyl-phosphatidate cytidylyltransferase (rxn10221_c0), EC 2.7.7.41
   CTP + 1,2-dianteisoheptadecanoyl-sn-glycerol 3-phosphate <=> PPi + H+ + CDP-1,2-dianteisoheptadecanoylglycerol  (cytosol)
   Genes: Spa2297_RS23840

25. anteisoheptadecanoyl-CDPdiacylglycerol-serine O-phosphatidyltransferase (rxn10227_c0), EC 2.7.8.8
   L-Serine + CDP-1,2-dianteisoheptadecanoylglycerol => CMP + 2 H+ + Dianteisoheptadecanoylphosphatidylserine  (cytosol)
   Genes: pssA

26. anteisoheptadecanoyl-phosphatidylserine decarboxylase (rxn10233_c0), EC 4.1.1.65
   2 H+ + Dianteisoheptadecanoylphosphatidylserine <=> CO2 + Dianteisoheptadecanoylphosphatidylethanolamine  (cytosol)
   Genes: Spa2297_RS26910

27. GramNegativeBiomass auto biomass (bio1_biomass)
   35.5403 H2O + 40.1102 ATP + 0.00309647 NAD + 0.00309647 NADP + 0.00309647 CoA + 0.00309647 FAD + 0.00309647 Pyridoxal phosphate + 0.00309647 S-Adenosyl-L-methionine + 0.219088 L-Glutamate + 0.00309647 Heme + 0.00309647 Mn2+ + 0.50987 Glycine + 0.00309647 Zn2+ + 0.427934 L-Alanine + 0.135407 GTP + 0.285438 L-Lysine + 0.200831 L-Aspartate + 0.00309647 GSH + 0.00309647 Sulfate + 0.246697 L-Arginine + 0.0841036 CTP + 0.219088 L-Glutamine + 0.179456 L-Serine + 0.00309647 TPP + 0.00309647 Cu2+ + 0.127801 L-Methionine + 0.0908319 UTP + 0.00309647 Ca2+ + 0.0472019 L-Tryptophan + 0.154519 L-Phenylalanine + 0.120677 L-Tyrosine + 0.0761465 L-Cysteine + 0.00309647 Tetrahydrofolate + 0.00309647 Cl- + 0.375389 L-Leucine + 0.00874523 dATP + 0.00309647 Putrescine + 0.0792636 L-Histidine + 0.184355 L-Proline + 0.200831 L-Asparagine + 0.00309647 Co2+ + 0.352233 L-Valine + 0.211073 L-Threonine + 0.00309647 Calomide + 0.00309647 10-Formyltetrahydrofolate + 0.00309647 K+ + 0.00309647 Riboflavin + 0.0232886 dGTP + 0.00309647 Mg + 0.00309647 Spermidine + 0.241799 L-Isoleucine + 0.00309647 5-Methyltetrahydrofolate + 0.0232886 dCTP + 0.00874523 TTP + 0.00309647 Siroheme + 0.0250106 Bactoprenyl diphosphate + 0.00309647 Fe2+ + 0.00309647 fe3 + 0.00309647 ACP + 0.00309647 2-Demethylmenaquinone 8 + 0.0250106 core oligosaccharide lipid A + 0.00309647 Menaquinone 8 + 0.010648 phosphatidylethanolamine dioctadecanoyl + 0.010648 Phosphatidylglycerol dioctadecanoyl + 0.00309647 Ubiquinone-8 + 0.0250106 Peptidoglycan polymer (n subunits) + 0.010648 Diisoheptadecanoylphosphatidylethanolamine + 0.010648 Dianteisoheptadecanoylphosphatidylethanolamine + 0.010648 Diisoheptadecanoylphosphatidylglycerol + 0.010648 Dianteisoheptadecanoylphosphatidylglycerol + 0.010648 Stearoylcardiolipin (B. subtilis) + 0.010648 Isoheptadecanoylcardiolipin (B. subtilis) + 0.010648 Anteisoheptadecanoylcardiolipin (B. subtilis) + Protein biosynthesis + DNA replication + RNA transcription => 40 ADP + 39.9969 Phosphate + 0.484586 PPi + 40 H+ + 0.00309647 Dimethylbenzimidazole + 0.00309647 Cobinamide + Biomass + 0.00309647 apo-ACP + 0.0250106 Peptidoglycan polymer (n-1 subunits)  (cytosol)

28. Peptidoglycan subunit synthesis (rxn10199_c0)
   Undecaprenyl-diphospho-N-acetylmuramoyl--N-acetylglucosamine-L-ala-D-glu-meso-2-6-diaminopimeloyl-D-ala-D-ala + Peptidoglycan polymer (n-1 subunits) <=> Bactoprenyl diphosphate + Peptidoglycan polymer (n subunits)  (cytosol)
   Genes: Spa2297_RS21335 and Spa2297_RS16465 and Spa2297_RS12380 and Spa2297_RS17825

29. anteisoheptadecanoyl-CDPdiacylglycerol:sn-glycerol-3-phosphate 3-phosphatidyltransferase (rxn10260_c0), EC 2.7.8.5
   Glycerol-3-phosphate + CDP-1,2-dianteisoheptadecanoylglycerol <=> CMP + Dianteisoheptadecanoylphosphatidylglycerophosphate  (cytosol)
   Genes: Spa2297_RS28135 and pgsA and Spa2297_RS05100 and pgsA

30. anteisoheptadecanoyl-Phosphatidylglycerophosphate phosphohydrolase (rxn10266_c0), EC 3.1.3.27
   H2O + Dianteisoheptadecanoylphosphatidylglycerophosphate => Phosphate + H+ + Dianteisoheptadecanoylphosphatidylglycerol  (cytosol)

31. anteisoheptadecanoyl-cardiolipin synthase (rxn10338_c0)
   2 Dianteisoheptadecanoylphosphatidylglycerol <=> Glycerol + Anteisoheptadecanoylcardiolipin (B. subtilis)  (cytosol)
   Genes: Spa2297_RS02590

32. stearoyl-cardiolipin synthase (rxn10336_c0)
   2 Phosphatidylglycerol dioctadecanoyl <=> Glycerol + Stearoylcardiolipin (B. subtilis)  (cytosol)
   Genes: Spa2297_RS02590

33. isoheptadecanoyl-cardiolipin synthase (rxn10337_c0)
   2 Diisoheptadecanoylphosphatidylglycerol <=> Glycerol + Isoheptadecanoylcardiolipin (B. subtilis)  (cytosol)
   Genes: Spa2297_RS02590

34. myristoyl-cardiolipin synthase (rxn10335_c0)
   2 Phosphatidylglycerol ditetradecanoyl <=> Glycerol + Myristoylcardiolipin (B. subtilis)  (cytosol)
   Genes: Spa2297_RS02590

35. isohexadecanoyl-cardiolipin synthase (rxn10342_c0)
   2 Diisohexadecanoylphosphatidylglycerol <=> Glycerol + Isohexadecanoylcardiolipin (B. subtilis)  (cytosol)
   Genes: Spa2297_RS02590

36. isopentadecanoyl-cardiolipin synthase (rxn10340_c0)
   2 Diisopentadecanoylphosphatidylglycerol <=> Glycerol + Isopentadecanoylcardiolipin (B. subtilis)  (cytosol)
   Genes: Spa2297_RS02590

37. palmitoyl-cardiolipin synthase (rxn10334_c0)
   2 Phosphatidylglycerol dihexadecanoyl <=> Glycerol + Palmitoylcardiolipin (B. subtilis)  (cytosol)
   Genes: Spa2297_RS02590

38. isotetradecanoyl-cardiolipin synthase (rxn10339_c0)
   2 Diisotetradecanoylphosphatidylglycerol <=> Glycerol + Isotetradecanoylcardiolipin (B. subtilis)  (cytosol)
   Genes: Spa2297_RS02590

39. anteisopentadecanoyl-cardiolipin synthase (rxn10341_c0)
   2 Dianteisopentadecanoylphosphatidylglycerol <=> Glycerol + Anteisopentadecanoylcardiolipin (B. subtilis)  (cytosol)
   Genes: Spa2297_RS02590

40. anteisoheptadecanoyl-glycerol-3-phosphate O-acyltransferase (rxn10206_c0), EC 2.3.1.15
   Glycerol-3-phosphate + fa12coa => CoA + 1-anteisoheptadecanoyl-sn-glycerol 3-phosphate  (cytosol)

41. 12-methyl-tetra-decanoyl-ACP:[acyl-carrier-protein] transferase (rxn05451_c0), EC 2.3.1.0
   CoA + 2 H+ + 12-methyl-tetra-decanoyl-ACP <=> fa4coa + ACP  (cytosol)
   Genes: Spa2297_RS33175 and Spa2297_RS32895 and Spa2297_RS33185 and Spa2297_RS32890 and Spa2297_RS33190 and Spa2297_RS32900 and Spa2297_RS26805 and Spa2297_RS32905 and Spa2297_RS32685 and Spa2297_RS10035 and Spa2297_RS32560 and Spa2297_RS32885 and Spa2297_RS33180 and Spa2297_RS23945 and Spa2297_RS32550

42. anteisopentadecanoyl-1-acylglycerol-3-phosphate O-acyltransferase (rxn10218_c0), EC 2.3.1.51
   fa4coa + 1-anteisopentadecanoyl-sn-glycerol 3-phosphate => CoA + H+ + 1,2-dianteisopentadecanoyl-sn-glycerol 3-phosphate  (cytosol)
   Genes: Spa2297_RS06010 and Spa2297_RS08720 and Spa2297_RS04445 and Spa2297_RS33720 and Spa2297_RS03615 and Spa2297_RS23575

43. anteisopentadecanoyl-phosphatidate cytidylyltransferase (rxn10224_c0), EC 2.7.7.41
   CTP + 1,2-dianteisopentadecanoyl-sn-glycerol 3-phosphate <=> PPi + H+ + CDP-1,2-dianteisopentadecanoylglycerol  (cytosol)
   Genes: Spa2297_RS23840

44. anteisopentadecanoyl-CDPdiacylglycerol-serine O-phosphatidyltransferase (rxn10230_c0), EC 2.7.8.8
   L-Serine + CDP-1,2-dianteisopentadecanoylglycerol => CMP + 2 H+ + Dianteisopentadecanoylphosphatidylserine  (cytosol)
   Genes: pssA

45. anteisopentadecanoyl-phosphatidylserine decarboxylase (rxn10236_c0), EC 4.1.1.65
   2 H+ + Dianteisopentadecanoylphosphatidylserine <=> CO2 + Dianteisopentadecanoylphosphatidylethanolamine  (cytosol)
   Genes: Spa2297_RS26910

46. anteisopentadecanoyl-CDPdiacylglycerol:sn-glycerol-3-phosphate 3-phosphatidyltransferase (rxn10263_c0), EC 2.7.8.5
   Glycerol-3-phosphate + CDP-1,2-dianteisopentadecanoylglycerol <=> CMP + Dianteisopentadecanoylphosphatidylglycerophosphate  (cytosol)
   Genes: Spa2297_RS28135 and pgsA and Spa2297_RS05100 and pgsA

47. 12-methyl-tridecanoyl-ACP:[acyl-carrier-protein] transferase (rxn05455_c0), EC 2.3.1.0
   CoA + 2 H+ + 12-methyl-tridecanoyl-ACP <=> fa1coa + ACP  (cytosol)
   Genes: Spa2297_RS33175 and Spa2297_RS32895 and Spa2297_RS33180 and Spa2297_RS33185 and Spa2297_RS32890 and Spa2297_RS32900 and Spa2297_RS33190 and Spa2297_RS26805 and Spa2297_RS32685 and Spa2297_RS10035 and Spa2297_RS32560 and Spa2297_RS32885 and Spa2297_RS32905 and Spa2297_RS23945 and Spa2297_RS32550

48. isotetradecanoyl-1-acylglycerol-3-phosphate O-acyltransferase (rxn10216_c0), EC 2.3.1.51
   fa1coa + 1-isotetradecanoyl-sn-glycerol 3-phosphate => CoA + H+ + 1,2-diisotetradecanoyl-sn-glycerol 3-phosphate  (cytosol)
   Genes: Spa2297_RS08720 and Spa2297_RS06010 and Spa2297_RS04445 and Spa2297_RS33720 and Spa2297_RS03615 and Spa2297_RS23575

49. isotetradecanoyl-phosphatidate cytidylyltransferase (rxn10222_c0), EC 2.7.7.41
   CTP + 1,2-diisotetradecanoyl-sn-glycerol 3-phosphate <=> PPi + H+ + CDP-1,2-diisotetradecanoylglycerol  (cytosol)
   Genes: Spa2297_RS23840

50. isotetradecanoyl-CDPdiacylglycerol-serine O-phosphatidyltransferase (rxn10228_c0), EC 2.7.8.8
   L-Serine + CDP-1,2-diisotetradecanoylglycerol => CMP + 2 H+ + Diisotetradecanoylphosphatidylserine  (cytosol)
   Genes: pssA

51. isotetradecanoyl-phosphatidylserine decarboxylase (rxn10234_c0), EC 4.1.1.65
   2 H+ + Diisotetradecanoylphosphatidylserine <=> CO2 + Diisotetradecanoylphosphatidylethanolamine  (cytosol)
   Genes: Spa2297_RS26910

52. isotetradecanoyl-CDPdiacylglycerol:sn-glycerol-3-phosphate 3-phosphatidyltransferase (rxn10261_c0), EC 2.7.8.5
   Glycerol-3-phosphate + CDP-1,2-diisotetradecanoylglycerol <=> CMP + Diisotetradecanoylphosphatidylglycerophosphate  (cytosol)
   Genes: Spa2297_RS28135 and pgsA and Spa2297_RS05100 and pgsA

53. 15-methyl-hexa-decanoyl-ACP:[acyl-carrier-protein] transferase (rxn05454_c0), EC 2.3.1.0
   CoA + 2 H+ + 15-methyl-hexa-decanoyl-ACP <=> fa11coa + ACP  (cytosol)
   Genes: Spa2297_RS33175 and Spa2297_RS32895 and Spa2297_RS33185 and Spa2297_RS32890 and Spa2297_RS33190 and Spa2297_RS32900 and Spa2297_RS26805 and Spa2297_RS32905 and Spa2297_RS32685 and Spa2297_RS10035 and Spa2297_RS32560 and Spa2297_RS32885 and Spa2297_RS33180 and Spa2297_RS23945 and Spa2297_RS32550

54. isoheptadecanoyl-1-acylglycerol-3-phosphate O-acyltransferase (rxn10214_c0), EC 2.3.1.51
   fa11coa + 1-isoheptadecanoyl-sn-glycerol 3-phosphate => CoA + H+ + 1,2-diisoheptadecanoyl-sn-glycerol 3-phosphate  (cytosol)
   Genes: Spa2297_RS08720 and Spa2297_RS06010 and Spa2297_RS04445 and Spa2297_RS33720 and Spa2297_RS03615 and Spa2297_RS23575

55. isoheptadecanoyl-phosphatidate cytidylyltransferase (rxn10220_c0), EC 2.7.7.41
   CTP + 1,2-diisoheptadecanoyl-sn-glycerol 3-phosphate <=> PPi + H+ + CDP-1,2-diisoheptadecanoylglycerol  (cytosol)
   Genes: Spa2297_RS23840

56. isoheptadecanoyl-CDPdiacylglycerol-serine O-phosphatidyltransferase (rxn10226_c0), EC 2.7.8.8
   L-Serine + CDP-1,2-diisoheptadecanoylglycerol => CMP + 2 H+ + Diisoheptadecanoylphosphatidylserine  (cytosol)
   Genes: pssA

57. isoheptadecanoyl-phosphatidylserine decarboxylase (rxn10232_c0), EC 4.1.1.65
   2 H+ + Diisoheptadecanoylphosphatidylserine <=> CO2 + Diisoheptadecanoylphosphatidylethanolamine  (cytosol)
   Genes: Spa2297_RS26910

58. isoheptadecanoyl-CDPdiacylglycerol:sn-glycerol-3-phosphate 3-phosphatidyltransferase (rxn10259_c0), EC 2.7.8.5
   Glycerol-3-phosphate + CDP-1,2-diisoheptadecanoylglycerol <=> CMP + Diisoheptadecanoylphosphatidylglycerophosphate  (cytosol)
   Genes: Spa2297_RS28135 and Spa2297_RS05100 and pgsA and pgsA

59. isoheptadecanoyl-Phosphatidylglycerophosphate phosphohydrolase (rxn10265_c0), EC 3.1.3.27
   H2O + Diisoheptadecanoylphosphatidylglycerophosphate => Phosphate + H+ + Diisoheptadecanoylphosphatidylglycerol  (cytosol)

60. isoheptadecanoyl-glycerol-3-phosphate O-acyltransferase (rxn10205_c0), EC 2.3.1.15
   Glycerol-3-phosphate + fa11coa => CoA + 1-isoheptadecanoyl-sn-glycerol 3-phosphate  (cytosol)

61. 3-methylbutanoyl-CoA:[acyl-carrier-protein] transferase (rxn05383_c0), EC 2.3.1.0
   Isovaleryl-CoA + ACP <=> CoA + H+ + isovaleryl-ACP  (cytosol)
   Genes: Spa2297_RS33175 and Spa2297_RS32895 and Spa2297_RS33185 and Spa2297_RS32890 and Spa2297_RS33190 and Spa2297_RS32900 and Spa2297_RS26805 and Spa2297_RS32905 and Spa2297_RS32685 and Spa2297_RS10035 and Spa2297_RS32560 and Spa2297_RS32885 and Spa2297_RS33180 and Spa2297_RS23945 and Spa2297_RS32550

62. 3-methylbutanoyl-ACP:malonyl-[acyl-carrier-protein] C-acyltransferase (decarboxylating) (rxn05384_c0), EC 2.3.1.0
   Malonyl-acyl-carrierprotein- + isovaleryl-ACP => CO2 + ACP + 5-methyl-3-oxo-hexanoyl-ACP  (cytosol)
   Genes: Spa2297_RS32735 and Spa2297_RS27330 and Spa2297_RS33320 and Spa2297_RS32710 and Spa2297_RS26620 and Spa2297_RS10040 and Spa2297_RS10050

63. 5-methyl-3-oxo-hexanoyl-ACP:NADP+ oxidoreductase (rxn05385_c0), EC 1.1.1.0
   NADPH + H+ + 5-methyl-3-oxo-hexanoyl-ACP <=> NADP + 5-methyl-3-hydroxy-hexanoyl-ACP  (cytosol)
   Genes: Spa2297_RS11960 and Spa2297_RS18030 and Spa2297_RS18890 and Spa2297_RS33935 and fabG and Spa2297_RS33305 and Spa2297_RS12250 and Spa2297_RS14765 and Spa2297_RS15890 and Spa2297_RS00295 and Spa2297_RS32190 and Spa2297_RS29245 and Spa2297_RS33435 and Spa2297_RS07305

64. 5-methyl-3-hydroxy-hexanoyl-ACP hydro-lyase (rxn05386_c0), EC 4.2.1.0
   5-methyl-3-hydroxy-hexanoyl-ACP => H2O + 5-methyl-trans-hex-2-enoyl-ACP  (cytosol)

65. 5-methyl-trans-hex-2-enoyl-ACP:NAD+ oxidoreductase (A-specific) (rxn05439_c0), EC 1.3.1.0
   NADH + H+ + 5-methyl-trans-hex-2-enoyl-ACP => NAD + 5-methyl-hexanoyl-ACP  (cytosol)
   Genes: fabI and fabI

66. 5-methyl-hexanoyl-ACP:malonyl-[acyl-carrier-protein] C-acyltransferase (decarboxylating) (rxn05388_c0), EC 2.3.1.0
   Malonyl-acyl-carrierprotein- + 5-methyl-hexanoyl-ACP => CO2 + ACP + 7-methyl-3-oxo-octanoyl-ACP  (cytosol)
   Genes: Spa2297_RS32735 and Spa2297_RS27330 and Spa2297_RS33320 and Spa2297_RS32710 and Spa2297_RS26620 and Spa2297_RS10040 and Spa2297_RS10050

67. 7-methyl-3-oxo-octanoyl-ACP:NADP+ oxidoreductase (rxn05389_c0), EC 1.1.1.0
   NADPH + H+ + 7-methyl-3-oxo-octanoyl-ACP <=> NADP + 7-methyl-3-hydroxy-octanoyl-ACP  (cytosol)
   Genes: Spa2297_RS11960 and Spa2297_RS18030 and Spa2297_RS18890 and Spa2297_RS33935 and Spa2297_RS33305 and Spa2297_RS12250 and Spa2297_RS14765 and Spa2297_RS15890 and Spa2297_RS00295 and Spa2297_RS32190 and fabG and Spa2297_RS29245 and Spa2297_RS33435 and Spa2297_RS07305

68. 7-methyl-3-hydroxy-octanoyl-ACP hydro-lyase (rxn05390_c0), EC 4.2.1.0
   7-methyl-3-hydroxy-octanoyl-ACP => H2O + 7-methyl-trans-oct-2-enoyl-ACP  (cytosol)

69. 7-methyl-trans-oct-2-enoyl-ACP:NAD+ oxidoreductase (A-specific) (rxn05440_c0), EC 1.3.1.0
   NADH + H+ + 7-methyl-trans-oct-2-enoyl-ACP => NAD + 7-methyl-octanoyl-ACP  (cytosol)
   Genes: fabI and fabI

70. 7-methyl-octanoyl-ACP:malonyl-[acyl-carrier-protein] C-acyltransferase (decarboxylating) (rxn05392_c0), EC 2.3.1.0
   Malonyl-acyl-carrierprotein- + 7-methyl-octanoyl-ACP => CO2 + ACP + 9-methyl-3-oxo-decanoyl-ACP  (cytosol)
   Genes: Spa2297_RS32735 and Spa2297_RS27330 and Spa2297_RS33320 and Spa2297_RS32710 and Spa2297_RS26620 and Spa2297_RS10040 and Spa2297_RS10050

71. 9-methyl-3-oxo-decanoyl-ACP:NADP+ oxidoreductase (rxn05393_c0), EC 1.1.1.0
   NADPH + H+ + 9-methyl-3-oxo-decanoyl-ACP <=> NADP + 9-methyl-3-hydroxy-decanoyl-ACP  (cytosol)
   Genes: Spa2297_RS11960 and Spa2297_RS18890 and Spa2297_RS18030 and Spa2297_RS33935 and Spa2297_RS33305 and Spa2297_RS12250 and Spa2297_RS14765 and Spa2297_RS15890 and Spa2297_RS00295 and Spa2297_RS32190 and fabG and Spa2297_RS29245 and Spa2297_RS33435 and Spa2297_RS07305

72. 9-methyl-3-hydroxy-decanoyl-ACP hydro-lyase (rxn05394_c0), EC 4.2.1.0
   9-methyl-3-hydroxy-decanoyl-ACP => H2O + 9-methyl-trans-dec-2-enoyl-ACP  (cytosol)

73. 9-methyl-trans-dec-2-enoyl-ACP:NAD+ oxidoreductase (A-specific) (rxn05441_c0), EC 1.3.1.0
   NADH + H+ + 9-methyl-trans-dec-2-enoyl-ACP => NAD + 9-methyl-decanoyl-ACP  (cytosol)
   Genes: fabI and fabI

74. 9-methyl-decanoyl-ACP:malonyl-[acyl-carrier-protein] C-acyltransferase (decarboxylating) (rxn05396_c0), EC 2.3.1.0
   Malonyl-acyl-carrierprotein- + 9-methyl-decanoyl-ACP => CO2 + ACP + 11-methyl-3-oxo-dodecanoyl-ACP  (cytosol)
   Genes: Spa2297_RS32735 and Spa2297_RS27330 and Spa2297_RS33320 and Spa2297_RS32710 and Spa2297_RS26620 and Spa2297_RS10040 and Spa2297_RS10050

75. 11-methyl-3-oxo-dodecanoyl-ACP:NADP+ oxidoreductase (rxn05397_c0), EC 1.1.1.0
   NADPH + H+ + 11-methyl-3-oxo-dodecanoyl-ACP <=> NADP + 11-methyl-3-hydroxy-dodecanoyl-ACP  (cytosol)
   Genes: Spa2297_RS11960 and Spa2297_RS18030 and Spa2297_RS18890 and Spa2297_RS33935 and fabG and Spa2297_RS33305 and Spa2297_RS12250 and Spa2297_RS14765 and Spa2297_RS15890 and Spa2297_RS00295 and Spa2297_RS32190 and Spa2297_RS29245 and Spa2297_RS33435 and Spa2297_RS07305

76. 11-methyl-3-hydroxy-dodecanoyl-ACP hydro-lyase (rxn05398_c0), EC 4.2.1.0
   11-methyl-3-hydroxy-dodecanoyl-ACP => H2O + 11-methyl-trans-dodec-2-enoyl-ACP  (cytosol)

77. 11-methyl-trans-dodec-2-enoyl-ACP:NAD+ oxidoreductase (A-specific) (rxn05442_c0), EC 1.3.1.0
   NADH + H+ + 11-methyl-trans-dodec-2-enoyl-ACP => NAD + 11-methyl-dodecanoyl-ACP  (cytosol)
   Genes: fabI and fabI

78. 11-methyl-dodecanoyl-ACP:malonyl-[acyl-carrier-protein] C-acyltransferase (decarboxylating) (rxn05400_c0), EC 2.3.1.0
   Malonyl-acyl-carrierprotein- + 11-methyl-dodecanoyl-ACP => CO2 + ACP + 13-methyl-3-oxo-tetra-decanoyl-ACP  (cytosol)
   Genes: Spa2297_RS32735 and Spa2297_RS27330 and Spa2297_RS33320 and Spa2297_RS32710 and Spa2297_RS26620 and Spa2297_RS10040 and Spa2297_RS10050

79. 13-methyl-3-oxo-tetra-decanoyl-ACP:NADP+ oxidoreductase (rxn05401_c0), EC 1.1.1.0
   NADPH + H+ + 13-methyl-3-oxo-tetra-decanoyl-ACP <=> NADP + 13-methyl-3-hydroxy-tetra-decanoyl-ACP  (cytosol)
   Genes: Spa2297_RS11960 and Spa2297_RS18030 and Spa2297_RS18890 and Spa2297_RS33935 and fabG and Spa2297_RS33305 and Spa2297_RS12250 and Spa2297_RS14765 and Spa2297_RS15890 and Spa2297_RS00295 and Spa2297_RS32190 and Spa2297_RS29245 and Spa2297_RS33435 and Spa2297_RS07305

80. 13-methyl-3-hydroxy-tetra-decanoyl-ACP hydro-lyase (rxn05402_c0), EC 4.2.1.0
   13-methyl-3-hydroxy-tetra-decanoyl-ACP => H2O + 13-methyl-trans-tetra-dec-2-enoyl-ACP  (cytosol)

81. 13-methyl-trans-tetra-dec-2-enoyl-ACP:NAD+ oxidoreductase (A-specific) (rxn05443_c0), EC 1.3.1.0
   NADH + H+ + 13-methyl-trans-tetra-dec-2-enoyl-ACP => NAD + 13-methyl-tetra-decanoyl-ACP  (cytosol)
   Genes: fabI and fabI

82. 13-methyl-tetra-decanoyl-ACP:malonyl-[acyl-carrier-protein] C-acyltransferase (decarboxylating) (rxn05404_c0), EC 2.3.1.0
   Malonyl-acyl-carrierprotein- + 13-methyl-tetra-decanoyl-ACP => CO2 + ACP + 15-methyl-3-oxo-hexa-decanoyl-ACP  (cytosol)
   Genes: Spa2297_RS32735 and Spa2297_RS27330 and Spa2297_RS33320 and Spa2297_RS32710 and Spa2297_RS26620 and Spa2297_RS10040 and Spa2297_RS10050

83. 15-methyl-3-oxo-hexa-decanoyl-ACP:NADP+ oxidoreductase (rxn05405_c0), EC 1.1.1.0
   NADPH + H+ + 15-methyl-3-oxo-hexa-decanoyl-ACP <=> NADP + 15-methyl-3-hydroxy-hexa-decanoyl-ACP  (cytosol)
   Genes: Spa2297_RS11960 and Spa2297_RS18890 and Spa2297_RS18030 and Spa2297_RS33935 and fabG and Spa2297_RS33305 and Spa2297_RS12250 and Spa2297_RS14765 and Spa2297_RS15890 and Spa2297_RS00295 and Spa2297_RS32190 and Spa2297_RS29245 and Spa2297_RS33435 and Spa2297_RS07305

84. 15-methyl-3-hydroxy-hexa-decanoyl-ACP hydro-lyase (rxn05406_c0), EC 4.2.1.0
   15-methyl-3-hydroxy-hexa-decanoyl-ACP => H2O + 15-methyl-trans-hexa-dec-2-enoyl-ACP  (cytosol)

85. 15-methyl-trans-hexa-dec-2-enoyl-ACP:NAD+ oxidoreductase (A-specific) (rxn05444_c0), EC 1.3.1.0
   NADH + H+ + 15-methyl-trans-hexa-dec-2-enoyl-ACP => NAD + 15-methyl-hexa-decanoyl-ACP  (cytosol)
   Genes: fabI and fabI

86. 4-methyl-3-oxo-pentanoyl-ACP:NADP+ oxidoreductase (rxn05410_c0), EC 1.1.1.0
   NADPH + H+ + 4-methyl-3-oxo-pentanoyl-ACP <=> NADP + 4-methyl-3-hydroxy-pentanoyl-ACP  (cytosol)
   Genes: Spa2297_RS11960 and Spa2297_RS18890 and Spa2297_RS18030 and Spa2297_RS33935 and Spa2297_RS33305 and Spa2297_RS12250 and Spa2297_RS14765 and Spa2297_RS15890 and Spa2297_RS00295 and Spa2297_RS32190 and fabG and Spa2297_RS29245 and Spa2297_RS33435 and Spa2297_RS07305

87. 4-methyl-3-oxo-hexanoyl-ACP:NADP+ oxidoreductase (rxn05360_c0), EC 1.1.1.0
   NADPH + H+ + 4-methyl-3-oxo-hexanoyl-ACP <=> NADP + 4-methyl-3-hydroxy-hexanoyl-ACP  (cytosol)
   Genes: Spa2297_RS11960 and Spa2297_RS18030 and Spa2297_RS18890 and Spa2297_RS33935 and Spa2297_RS33305 and Spa2297_RS12250 and Spa2297_RS14765 and Spa2297_RS15890 and Spa2297_RS00295 and Spa2297_RS32190 and fabG and Spa2297_RS29245 and Spa2297_RS33435 and Spa2297_RS07305

88. 4-methyl-3-hydroxy-hexanoyl-ACP hydro-lyase (rxn05361_c0), EC 4.2.1.0
   4-methyl-3-hydroxy-hexanoyl-ACP => H2O + 4-methyl-trans-hex-2-enoyl-ACP  (cytosol)

89. 4-methyl-trans-hex-2-enoyl-ACP:NAD+ oxidoreductase (A-specific) (rxn05433_c0), EC 1.3.1.0
   NADH + H+ + 4-methyl-trans-hex-2-enoyl-ACP => NAD + 4-methyl-hexanoyl-ACP  (cytosol)
   Genes: fabI and fabI

90. 4-methyl-hexanoyl-ACP:malonyl-[acyl-carrier-protein] C-acyltransferase (decarboxylating) (rxn05363_c0), EC 2.3.1.0
   Malonyl-acyl-carrierprotein- + 4-methyl-hexanoyl-ACP => CO2 + ACP + 6-methyl-3-oxo-octanoyl-ACP  (cytosol)
   Genes: Spa2297_RS32735 and Spa2297_RS27330 and Spa2297_RS33320 and Spa2297_RS32710 and Spa2297_RS26620 and Spa2297_RS10040 and Spa2297_RS10050

91. 6-methyl-3-oxo-octanoyl-ACP:NADP+ oxidoreductase (rxn05364_c0), EC 1.1.1.0
   NADPH + H+ + 6-methyl-3-oxo-octanoyl-ACP <=> NADP + 6-methyl-3-hydroxy-octanoyl-ACP  (cytosol)
   Genes: Spa2297_RS11960 and Spa2297_RS18030 and Spa2297_RS18890 and Spa2297_RS33935 and Spa2297_RS33305 and Spa2297_RS12250 and Spa2297_RS14765 and Spa2297_RS15890 and Spa2297_RS00295 and Spa2297_RS32190 and fabG and Spa2297_RS29245 and Spa2297_RS33435 and Spa2297_RS07305

92. 6-methyl-3-hydroxy-octanoyl-ACP hydro-lyase (rxn05365_c0), EC 4.2.1.0
   6-methyl-3-hydroxy-octanoyl-ACP => H2O + 6-methyl-trans-oct-2-enoyl-ACP  (cytosol)

93. 6-methyl-trans-oct-2-enoyl-ACP:NAD+ oxidoreductase (A-specific) (rxn05434_c0), EC 1.3.1.0
   NADH + H+ + 6-methyl-trans-oct-2-enoyl-ACP => NAD + 6-methyl-octanoyl-ACP  (cytosol)
   Genes: fabI and fabI

94. 6-methyl-octanoyl-ACP:malonyl-[acyl-carrier-protein] C-acyltransferase (decarboxylating) (rxn05367_c0), EC 2.3.1.0
   Malonyl-acyl-carrierprotein- + 6-methyl-octanoyl-ACP => CO2 + ACP + 8-methyl-3-oxo-decanoyl-ACP  (cytosol)
   Genes: Spa2297_RS32735 and Spa2297_RS27330 and Spa2297_RS33320 and Spa2297_RS32710 and Spa2297_RS26620 and Spa2297_RS10040 and Spa2297_RS10050